Organism: Mycobacterium paraseoulense. Proteins placed by automatic annotation (unreviewed entries).

Member: 6-carboxytetrahydropterin synthase (EC 4.1.2.50). Genes: BST39_11355 (A0A1X0IBU4)
  7,8-dihydroneopterin 3'-triphosphate + H2O = 6-carboxy-5,6,7,8-tetrahydropterin + triphosphate + acetaldehyde + 2 H(+) [RHEA:27966]

Pathway: 7-cyano-7-deazaguanine biosynthesis (purine metabolism) in Mycobacterium paraseoulense.
